Glycogen biosynthesis in Vibrio aquimaris

Class: Glycan biosynthesis. Proteins placed by automatic annotation (unreviewed entries).

Member: glucose-1-phosphate adenylyltransferase (EC 2.7.7.27). Genes: glgC (FIV01_05385, A0A5P9CHY1)
  alpha-D-glucose 1-phosphate + ATP + H(+) = ADP-alpha-D-glucose + diphosphate [RHEA:12120]
Member: starch synthase (EC 2.4.1.21). Genes: glgA (FIV01_05390, A0A5P9CHY2)
  [(1->4)-alpha-D-glucosyl](n) + ADP-alpha-D-glucose = [(1->4)-alpha-D-glucosyl](n+1) + ADP + H(+) [RHEA:18189]
Other members. Genes: glgB (FIV01_18245, A0A5P9CRB2)
